Pentose phosphate pathway in Streptomyces dangxiongensis

Class: Carbohydrate degradation. Proteins placed by automatic annotation (unreviewed entries).

Sub-pathway: D-glyceraldehyde 3-phosphate and beta-D-fructose 6-phosphate from D-ribose 5-phosphate and D-xylulose 5-phosphate (non-oxidative stage)
Step 2 of 3: transaldolase (EC 2.2.1.2). Genes: tal (D9753_05465, A0A3G2J877), tal (D9753_27035, A0A3G2JKK7)
  D-sedoheptulose 7-phosphate + D-glyceraldehyde 3-phosphate = D-erythrose 4-phosphate + beta-D-fructose 6-phosphate [RHEA:17053]

Sub-pathway: D-ribulose 5-phosphate from D-glucose 6-phosphate (oxidative stage)
Step 1 of 3: glucose-6-phosphate dehydrogenase (NADP(+)) (EC 1.1.1.49); glucose-6-phosphate dehydrogenase [NAD(P)(+)] (EC 1.1.1.363). Genes: zwf (D9753_05470, A0A3G2JCK3)
  D-glucose 6-phosphate + NADP(+) = 6-phospho-D-glucono-1,5-lactone + NADPH + H(+) [RHEA:15841]
Step 2 of 3: 6-phosphogluconolactonase (EC 3.1.1.31). Genes: pgl (D9753_27020, A0A3G2JHU3)
  6-phospho-D-glucono-1,5-lactone + H2O = 6-phospho-D-gluconate + H(+) [RHEA:12556]
Step 3 of 3: phosphogluconate dehydrogenase (NADP(+)-dependent, decarboxylating) (EC 1.1.1.44). Genes: gndA (D9753_03715, A0A3G2J7F2)
  6-phospho-D-gluconate + NADP(+) = D-ribulose 5-phosphate + CO2 + NADPH [RHEA:10116]
